Target: Chst14
Organism: Rattus norvegicus (translated from human by orthology)
Evidence: text mining, prediction, high-throughput screens or automatic expansion of pathway diagrams; not curated as such by hand
Identifier: M0R8Y4

Text-mined or predicted regulation:
- Transcription factors without a cited paper, each regulates transcription of Chst14: A0A8I5ZMQ8, Egr1, Gata3, Tfap2c [PAZAR, DoRothEA confidence D]